Organism: Barnesiella viscericola DSM 18177. Proteins placed by automatic annotation (unreviewed entries).

Member. Genes: BARVI_11280 (W0ER51)
  C-terminal L-cysteinyl-[HypE protein] + carbamoyl phosphate + ATP + H2O = C-terminal S-carboxamide-L-cysteinyl-[HypE protein] + AMP + phosphate + diphosphate + H(+) [RHEA:55636]

Pathway: [NiFe] hydrogenase maturation (protein modification) in Barnesiella viscericola DSM 18177.
